A KEGG organism pathway
Organism: Acetomicrobium mobile (Prokaryotes > Bacteria > Synergistota > Acetomicrobium)
Genes are placed on KEGG's reference pathway by orthology. The organism may not use every step.

[Reaction sequence 1 (genes listed for only part of it)]
(1) Pyruvate => (R)-2-Methylmalate. Reaction R07399. No gene is listed for this step.
(2) (R)-2-Methylmalate <=> 2-Methylmaleate. (R)-2-Methylmalate <=> 2-Methylmaleate + H2O (R03896, EC 4.2.1.35). Catalysed by 3-isopropylmalate/(R)-2-methylmalate dehydratase large subunit: Anamo_1757, Anamo_1303, Anamo_1378; 3-isopropylmalate/(R)-2-methylmalate dehydratase small subunit: Anamo_1377, Anamo_1756, Anamo_1302.
(3) 2-Methylmaleate <=> D-erythro-3-Methylmalate. 2-Methylmaleate + H2O <=> D-erythro-3-Methylmalate (R03898, EC 4.2.1.35). Catalysed by 3-isopropylmalate/(R)-2-methylmalate dehydratase large subunit: Anamo_1757, Anamo_1303, Anamo_1378; 3-isopropylmalate/(R)-2-methylmalate dehydratase small subunit: Anamo_1377, Anamo_1756, Anamo_1302.
(4) D-erythro-3-Methylmalate <=> 2-Oxobutanoate. 2-Oxobutanoate + CO2 + NADH + H+ <=> D-erythro-3-Methylmalate + NAD+ (R00994, EC 1.1.1.85). Catalysed by 3-isopropylmalate dehydrogenase: Anamo_0151.

[Further reactions]
  Pyruvate => (S)-2-Acetolactate. (S)-2-Acetolactate + CO2 <=> 2 Pyruvate (R00226, EC 2.2.1.6). Catalysed by acetolactate synthase I/II/III large subunit: Anamo_0152, Anamo_1291; acetolactate synthase I/III small subunit: Anamo_0148.

This pathway is C5-Branched dibasic acid metabolism - Acetomicrobium mobile.
KEGG pathway amo00660
Class: Metabolism > Carbohydrate metabolism
